Pathway: Citrate cycle (TCA cycle) - Streptomyces leeuwenhoekii
KEGG pathway sle00020
Organism: Streptomyces leeuwenhoekii (Prokaryotes > Bacteria > Actinomycetota > Streptomyces)
The steps and any description are KEGG's general ones. This genome's genes are matched to them by orthology.
Class: Metabolism > Carbohydrate metabolism

[Citrate cycle (TCA cycle, Krebs cycle) (module M00009, complete in this genome)]
1) Acetyl-CoA + Oxaloacetate <=> Citrate. Citrate + CoA <=> Acetyl-CoA + H2O + Oxaloacetate (R00351, EC 2.3.3.1). Catalysed by citrate synthase: sle_45080, sle_39880.
2) Citrate <=> Isocitrate. Citrate <=> cis-Aconitate + H2O (R01325, EC 4.2.1.3). Catalysed by aconitate hydratase: sle_17110. Then: Isocitrate <=> cis-Aconitate + H2O (R01900, EC 4.2.1.3). Catalysed by aconitate hydratase: sle_17110. Alternatively: Citrate <=> Isocitrate (R01324, EC 4.2.1.3). Catalysed by aconitate hydratase: sle_17110.
3) Isocitrate => 2-Oxoglutarate. Isocitrate + NADP+ <=> Oxalosuccinate + NADPH + H+ (R01899, EC 1.1.1.42). Catalysed by isocitrate dehydrogenase: sle_08270. Then: Oxalosuccinate <=> 2-Oxoglutarate + CO2 (R00268, EC 1.1.1.42). Catalysed by isocitrate dehydrogenase: sle_08270. Alternatively: Isocitrate + NADP+ <=> 2-Oxoglutarate + CO2 + NADPH + H+ (R00267, EC 1.1.1.42). Catalysed by isocitrate dehydrogenase: sle_08270.
4) 2-Oxoglutarate + Enzyme N6-(lipoyl)lysine => [Dihydrolipoyllysine-residue succinyltransferase] S-succinyldihydrolipoyllysine. 2-Oxoglutarate + Thiamin diphosphate <=> 3-Carboxy-1-hydroxypropyl-ThPP + CO2 (R00621, EC 1.2.4.2). Catalysed by multifunctional 2-oxoglutarate metabolism enzyme: sle_24580. Then: 3-Carboxy-1-hydroxypropyl-ThPP + Enzyme N6-(lipoyl)lysine <=> [Dihydrolipoyllysine-residue succinyltransferase] S-succinyldihydrolipoyllysine + Thiamin diphosphate (R03316, EC 1.2.4.2). Catalysed by multifunctional 2-oxoglutarate metabolism enzyme: sle_24580. Alternatively: 2-Oxoglutarate + Enzyme N6-(lipoyl)lysine <=> [Dihydrolipoyllysine-residue succinyltransferase] S-succinyldihydrolipoyllysine + CO2 (R01700, EC 1.2.4.2). Catalysed by multifunctional 2-oxoglutarate metabolism enzyme: sle_24580.
5) [Dihydrolipoyllysine-residue succinyltransferase] S-succinyldihydrolipoyllysine <=> Succinyl-CoA + Enzyme N6-(dihydrolipoyl)lysine. Succinyl-CoA + Enzyme N6-(dihydrolipoyl)lysine <=> CoA + [Dihydrolipoyllysine-residue succinyltransferase] S-succinyldihydrolipoyllysine (R02570, EC 2.3.1.61). Catalysed by multifunctional 2-oxoglutarate metabolism enzyme: sle_24580.
6) Enzyme N6-(dihydrolipoyl)lysine <=> Enzyme N6-(lipoyl)lysine. Enzyme N6-(dihydrolipoyl)lysine + NAD+ <=> Enzyme N6-(lipoyl)lysine + NADH + H+ (R07618, EC 1.8.1.4). Catalysed by dihydrolipoyl dehydrogenase: sle_15980, sle_49600.
Alternative to steps 4-5: 2-Oxoglutarate <=> Succinyl-CoA. 2 Reduced ferredoxin + Succinyl-CoA + CO2 + 2 H+ <=> 2 Oxidized ferredoxin + 2-Oxoglutarate + CoA (R01197, EC 1.2.7.11, 1.2.7.3). Catalysed by 2-oxoglutarate/2-oxoacid ferredoxin oxidoreductase subunit alpha: sle_30300; 2-oxoglutarate/2-oxoacid ferredoxin oxidoreductase subunit beta: sle_30310.
7) Succinyl-CoA <=> Succinate. ATP + Succinate + CoA <=> ADP + Orthophosphate + Succinyl-CoA (R00405, EC 6.2.1.5). Catalysed by succinyl-CoA synthetase alpha subunit: sle_28670; succinyl-CoA synthetase beta subunit: sle_28680.
8) Succinate <=> Fumarate. Quinone + Succinate <=> Hydroquinone + Fumarate (R02164, EC 1.3.5.1). Catalysed by succinate dehydrogenase flavoprotein subunit: sle_26300, sle_28180, sle_07040; succinate dehydrogenase iron-sulfur subunit: sle_26310, sle_28190, sle_07030; succinate dehydrogenase cytochrome b subunit: sle_28160, sle_07050; succinate dehydrogenase membrane anchor subunit: sle_28170.
9) Fumarate <=> (S)-Malate. (S)-Malate <=> Fumarate + H2O (R01082, EC 4.2.1.2). Catalysed by fumarate hydratase, class I: sle_26640; fumarate hydratase, class II: sle_26650.
10) (S)-Malate <=> Oxaloacetate. (S)-Malate + NAD+ <=> Oxaloacetate + NADH + H+ (R00342, EC 1.1.1.37). Catalysed by malate dehydrogenase: sle_28550.

[Pyruvate oxidation, pyruvate => acetyl-CoA (module M00307, complete in this genome)]
1) Pyruvate + Thiamin diphosphate => 2-(alpha-Hydroxyethyl)thiamine diphosphate. Pyruvate + Thiamin diphosphate <=> 2-(alpha-Hydroxyethyl)thiamine diphosphate + CO2 (R00014, EC 1.2.4.1). Catalysed by pyruvate dehydrogenase E1 component: sle_48240, sle_49570.
2) 2-(alpha-Hydroxyethyl)thiamine diphosphate + Enzyme N6-(lipoyl)lysine <=> [Dihydrolipoyllysine-residue acetyltransferase] S-acetyldihydrolipoyllysine + Thiamin diphosphate (R03270, EC 1.2.4.1). Catalysed by pyruvate dehydrogenase E1 component: sle_48240, sle_49570.
3) [Dihydrolipoyllysine-residue acetyltransferase] S-acetyldihydrolipoyllysine <=> Acetyl-CoA + Enzyme N6-(dihydrolipoyl)lysine. Acetyl-CoA + Enzyme N6-(dihydrolipoyl)lysine <=> CoA + [Dihydrolipoyllysine-residue acetyltransferase] S-acetyldihydrolipoyllysine (R02569, EC 2.3.1.12). Catalysed by pyruvate dehydrogenase E2 component (dihydrolipoyllysine-residue acetyltransferase): sle_49590.
Alternative to steps 1-3: Pyruvate => Acetyl-CoA. Pyruvate + CoA + NAD+ <=> Acetyl-CoA + CO2 + NADH + H+ (R00209, EC 1.2.1.104). Catalysed by pyruvate dehydrogenase E1 component: sle_48240, sle_49570; dihydrolipoyl dehydrogenase: sle_15980, sle_49600; pyruvate dehydrogenase E2 component (dihydrolipoyllysine-residue acetyltransferase): sle_49590. Alternatively: 2 Reduced ferredoxin + Acetyl-CoA + CO2 + 2 H+ <=> 2 Oxidized ferredoxin + Pyruvate + CoA (R01196, EC 1.2.7.11). Catalysed by 2-oxoglutarate/2-oxoacid ferredoxin oxidoreductase subunit alpha: sle_30300; 2-oxoglutarate/2-oxoacid ferredoxin oxidoreductase subunit beta: sle_30310.
4) Enzyme N6-(dihydrolipoyl)lysine <=> Enzyme N6-(lipoyl)lysine. Reaction R07618 (sle_15980, sle_49600), as in step 6 of module M00009.

[Further reactions]
Oxaloacetate => Phosphoenolpyruvate. GTP + Oxaloacetate <=> GDP + Phosphoenolpyruvate + CO2 (R00431, EC 4.1.1.32). Catalysed by phosphoenolpyruvate carboxykinase (GTP): sle_27150.
Oxaloacetate => Phosphoenolpyruvate. ITP + Oxaloacetate <=> IDP + Phosphoenolpyruvate + CO2 (R00726, EC 4.1.1.32). Catalysed by phosphoenolpyruvate carboxykinase (GTP): sle_27150.

[Modules complete in this genome]
Citrate cycle, first carbon oxidation, oxaloacetate => 2-oxoglutarate (M00010)
Citrate cycle, second carbon oxidation, 2-oxoglutarate => oxaloacetate (M00011)
Gluconeogenesis, oxaloacetate => fructose-6P (M00003)
Citrate cycle (TCA cycle, Krebs cycle) (M00009)
Pyruvate oxidation, pyruvate => acetyl-CoA (M00307)
